MapMan bin: Chromatin organisation > post-translational histone modification > histone lysine methylation > JmjC group histone demethylase activities > histone demethylase (PKDM9)
Species: Tripterygium wilfordii
Database: MapMan bin assignment (PLAZA 5.0)
Identifier: 12.3.3.8.6
Parent bin: Chromatin organisation > post-translational histone modification > histone lysine methylation > JmjC group histone demethylase activities

Genes assigned to this bin (5):
TWI39G0078 TWI63G1719 TWI15G1243 TWI09G0874 TWI23G0872
